Glycolysis / Gluconeogenesis - Cynara cardunculus var. scolymus (artichoke)
KEGG pathway ccav00010
Organism: Cynara cardunculus var. scolymus (artichoke) (Eukaryotes > Plants > Eudicots > Daisy family)
The steps and any description are KEGG's general ones. This genome's genes are matched to them by orthology.
Class: Metabolism > Carbohydrate metabolism

Glycolysis is the process of converting glucose into pyruvate and generating small amounts of ATP (energy) and NADH (reducing power). It is a central pathway that produces important precursor metabolites: six-carbon compounds of glucose-6P and fructose-6P and three-carbon compounds of glycerone-P, glyceraldehyde-3P, glycerate-3P, phosphoenolpyruvate, and pyruvate. Acetyl-CoA, another important precursor metabolite, is produced by oxidative decarboxylation of pyruvate. When the enzyme genes of this pathway are examined in completely sequenced genomes, the reaction steps of three-carbon compounds from glycerone-P to pyruvate form a conserved core module, which is found in almost all organisms and which sometimes contains operon structures in bacterial genomes. Gluconeogenesis is a synthesis pathway of glucose from noncarbohydrate precursors. It is essentially a reversal of glycolysis with minor variations of alternative paths.

## Glycolysis (Embden-Meyerhof pathway), glucose => pyruvate (module M00001, complete in this genome)
Step 1: alpha-D-Glucose => alpha-D-Glucose 6-phosphate. ATP + alpha-D-Glucose <=> ADP + alpha-D-Glucose 6-phosphate (R01786, EC 2.7.1.1). Catalysed by hexokinase: LOC112516816 (112516816), LOC112518957 (112518957), LOC112511222 (112511222), LOC112513013 (112513013), LOC112521575 (112521575), LOC112516593 (112516593).
Step 2: alpha-D-Glucose 6-phosphate <=> D-Fructose 6-phosphate (R13199, EC 5.3.1.9). Catalysed by glucose-6-phosphate isomerase: 112509369, 112510404, 112514519.
Step 3: D-Fructose 6-phosphate => D-Fructose 1,6-bisphosphate. ATP + D-Fructose 6-phosphate <=> ADP + D-Fructose 1,6-bisphosphate (R00756, EC 2.7.1.11). Catalysed by 6-phosphofructokinase 1: 112506481, 112521905, 112513228, 112521536, 112525576, 112520724, 112529213.
Step 4: D-Fructose 1,6-bisphosphate <=> Glycerone phosphate + D-Glyceraldehyde 3-phosphate (R01068, EC 4.1.2.13). Catalysed by fructose-bisphosphate aldolase, class I: 112510181, 112506498, 112518986, 112523920, 112522420, 112512363.
Step 5: Glycerone phosphate <=> D-Glyceraldehyde 3-phosphate. D-Glyceraldehyde 3-phosphate <=> Glycerone phosphate (R01015, EC 5.3.1.1). Catalysed by triosephosphate isomerase (TIM): LOC112525152 (112525152), LOC112525180 (112525180), LOC112517074 (112517074), LOC112524529 (112524529).
Step 6: D-Glyceraldehyde 3-phosphate <=> 3-Phospho-D-glyceroyl phosphate. D-Glyceraldehyde 3-phosphate + Orthophosphate + NAD+ <=> 3-Phospho-D-glyceroyl phosphate + NADH + H+ (R01061, EC 1.2.1.12). Catalysed by glyceraldehyde 3-phosphate dehydrogenase (phosphorylating): 112506683, 112508820, 112505728, 112528396, 112523176, 112515994, 112513380, 112524683.
Step 7: 3-Phospho-D-glyceroyl phosphate <=> 3-Phospho-D-glycerate. ATP + 3-Phospho-D-glycerate <=> ADP + 3-Phospho-D-glyceroyl phosphate (R01512, EC 2.7.2.3). Catalysed by phosphoglycerate kinase: 112507637, 112500366, 112500367, 112521272, 112514348.
Step 8: 3-Phospho-D-glycerate <=> 2-Phospho-D-glycerate. 2-Phospho-D-glycerate <=> 3-Phospho-D-glycerate (R01518, EC 5.4.2.11, 5.4.2.12). Catalysed by 2,3-bisphosphoglycerate-dependent phosphoglycerate mutase: LOC112509984 (112509984), LOC112511664 (112511664), LOC112514506 (112514506), LOC112515495 (112515495); 2,3-bisphosphoglycerate-independent phosphoglycerate mutase: 112507563, 112507768, 112517954; 2,3-bisphosphoglycerate-dependent phosphoglycerate mutase: 112516050.
Step 9: 2-Phospho-D-glycerate <=> Phosphoenolpyruvate. 2-Phospho-D-glycerate <=> Phosphoenolpyruvate + H2O (R00658, EC 4.2.1.11). Catalysed by enolase 1/2/3: 112508822, 112509134, 112502957, 112522991, 112519258, 112517644.
Step 10: Phosphoenolpyruvate => Pyruvate. ATP + Pyruvate <=> ADP + Phosphoenolpyruvate (R00200, EC 2.7.1.40). Catalysed by pyruvate kinase: LOC112506782 (112506782), LOC112508908 (112508908), LOC112503330 (112503330), LOC112504092 (112504092), LOC112500349 (112500349), LOC112525171 (112525171), LOC112519195 (112519195), LOC112529265 (112529265), LOC112526845 (112526845), LOC112516286 (112516286), LOC112516317 (112516317), LOC112520354 (112520354), LOC112524510 (112524510), LOC112527691 (112527691).

## Gluconeogenesis, oxaloacetate => fructose-6P (module M00003, complete in this genome)
Step 1: Oxaloacetate => Phosphoenolpyruvate. ATP + Oxaloacetate <=> ADP + Phosphoenolpyruvate + CO2 (R00341, EC 4.1.1.49). Catalysed by phosphoenolpyruvate carboxykinase (ATP): 112513635, 112514407.
Step 2: Phosphoenolpyruvate <=> 2-Phospho-D-glycerate. Reaction R00658 (112508822, 112509134, 112502957, 112522991, 112519258, 112517644), as in step 9 of module M00001.
Step 3: 2-Phospho-D-glycerate <=> 3-Phospho-D-glycerate. Reaction R01518 (LOC112509984, LOC112511664, LOC112514506, LOC112515495, 112507563, 112507768, 112517954, 112516050), as in step 8 of module M00001.
Step 4: 3-Phospho-D-glycerate <=> 3-Phospho-D-glyceroyl phosphate. Reaction R01512 (112507637, 112500366, 112500367, 112521272, 112514348), as in step 7 of module M00001.
Step 5: 3-Phospho-D-glyceroyl phosphate <=> D-Glyceraldehyde 3-phosphate. Reaction R01061 (112506683, 112508820, 112505728, 112528396, 112523176, 112515994, 112513380, 112524683), as in step 6 of module M00001.
Step 6: D-Glyceraldehyde 3-phosphate <=> Glycerone phosphate. Reaction R01015 (LOC112525152, LOC112525180, LOC112517074, LOC112524529), as in step 5 of module M00001.
Step 7: Glycerone phosphate + D-Glyceraldehyde 3-phosphate <=> D-Fructose 1,6-bisphosphate. Reaction R01068 (112510181, 112506498, 112518986, 112523920, 112522420, 112512363), as in step 4 of module M00001.
Step 8: D-Fructose 1,6-bisphosphate => D-Fructose 6-phosphate. D-Fructose 1,6-bisphosphate + H2O <=> D-Fructose 6-phosphate + Orthophosphate (R00762, EC 3.1.3.11). Catalysed by fructose-1,6-bisphosphatase I: 112506723, 112513109, 112525628, 112514296.

## Pyruvate oxidation, pyruvate => acetyl-CoA (module M00307, complete in this genome)
Step 1: Pyruvate + Thiamin diphosphate => 2-(alpha-Hydroxyethyl)thiamine diphosphate. Pyruvate + Thiamin diphosphate <=> 2-(alpha-Hydroxyethyl)thiamine diphosphate + CO2 (R00014, EC 1.2.4.1, 4.1.1.1). Catalysed by pyruvate dehydrogenase E1 component subunit alpha: 112527408, 112518374, 112526557; pyruvate dehydrogenase E1 component subunit beta: 112523267, 112526704, 112524619, 112522738, 112528758; pyruvate decarboxylase: 112517878, 112518045, 112523514, 112513429.
Step 2: 2-(alpha-Hydroxyethyl)thiamine diphosphate + Enzyme N6-(lipoyl)lysine <=> [Dihydrolipoyllysine-residue acetyltransferase] S-acetyldihydrolipoyllysine + Thiamin diphosphate (R03270, EC 1.2.4.1). Catalysed by pyruvate dehydrogenase E1 component subunit alpha: 112527408, 112518374, 112526557; pyruvate dehydrogenase E1 component subunit beta: 112523267, 112526704, 112524619, 112522738, 112528758.
Step 3: [Dihydrolipoyllysine-residue acetyltransferase] S-acetyldihydrolipoyllysine <=> Acetyl-CoA + Enzyme N6-(dihydrolipoyl)lysine. Acetyl-CoA + Enzyme N6-(dihydrolipoyl)lysine <=> CoA + [Dihydrolipoyllysine-residue acetyltransferase] S-acetyldihydrolipoyllysine (R02569, EC 2.3.1.12). Catalysed by pyruvate dehydrogenase E2 component (dihydrolipoyllysine-residue acetyltransferase): 112508813, 112525224, 112521970, 112516499, 112527809.
* Alternative to steps 1-3: Pyruvate => Acetyl-CoA. Pyruvate + CoA + NAD+ <=> Acetyl-CoA + CO2 + NADH + H+ (R00209, EC 1.2.1.104). Catalysed by pyruvate dehydrogenase E1 component subunit alpha: 112527408, 112518374, 112526557; pyruvate dehydrogenase E1 component subunit beta: 112523267, 112526704, 112524619, 112522738, 112528758; dihydrolipoyl dehydrogenase: LOC112503495 (112503495), LOC112507058 (112507058), LOC112520783 (112520783); pyruvate dehydrogenase E2 component (dihydrolipoyllysine-residue acetyltransferase): 112508813, 112525224, 112521970, 112516499, 112527809.
Step 4: Enzyme N6-(dihydrolipoyl)lysine <=> Enzyme N6-(lipoyl)lysine. Enzyme N6-(dihydrolipoyl)lysine + NAD+ <=> Enzyme N6-(lipoyl)lysine + NADH + H+ (R07618, EC 1.8.1.4). Catalysed by dihydrolipoyl dehydrogenase: LOC112503495, LOC112507058, LOC112520783.

## Further reactions
* alpha-D-Glucose <=> beta-D-Glucose (R01602, EC 5.1.3.3). Catalysed by aldose 1-epimerase: LOC112512800 (112512800), LOC112515318 (112515318).
* beta-D-Glucose => beta-D-Glucose 6-phosphate. ATP + beta-D-Glucose <=> ADP + beta-D-Glucose 6-phosphate (R01600, EC 2.7.1.1). Catalysed by hexokinase: LOC112516816, LOC112518957, LOC112511222, LOC112513013, LOC112521575, LOC112516593.
* alpha-D-Glucose 6-phosphate <=> beta-D-Glucose 6-phosphate (R02739, EC 5.1.3.15, 5.3.1.9). Catalysed by glucose-6-phosphate 1-epimerase: 112503154, 112500717, 112508214, 112529513, 112516920, 112515433, 112522875, 112526626, 112512463; glucose-6-phosphate isomerase: 112509369, 112510404, 112514519.
* alpha-D-Glucose 6-phosphate <=> beta-D-Fructose 6-phosphate (R02740, EC 5.3.1.9). Catalysed by glucose-6-phosphate isomerase: 112509369, 112510404, 112514519.
* D-Fructose 6-phosphate <=> D-Fructose 1,6-bisphosphate. Diphosphate + D-Fructose 6-phosphate <=> Orthophosphate + D-Fructose 1,6-bisphosphate (R00764, EC 2.7.1.90). Catalysed by diphosphate-dependent phosphofructokinase: 112509413, 112500973, 112512541, 112518967, 112524581, 112522773.
* D-Glyceraldehyde 3-phosphate => 3-Phospho-D-glycerate. D-Glyceraldehyde 3-phosphate + NADP+ + H2O <=> 3-Phospho-D-glycerate + NADPH + H+ (R01058, EC 1.2.1.9). Catalysed by glyceraldehyde-3-phosphate dehydrogenase (NADP+): 112504193, 112529320.
* 2,3-Bisphospho-D-glycerate => 2-Phospho-D-glycerate. 2,3-Bisphospho-D-glycerate + H2O <=> 2-Phospho-D-glycerate + Orthophosphate (R09532, EC 3.1.3.80). Catalysed by multiple inositol-polyphosphate phosphatase / 2,3-bisphosphoglycerate 3-phosphatase: LOC112524542 (112524542).
* Pyruvate <=> Phosphoenolpyruvate. ATP + Pyruvate + Orthophosphate <=> AMP + Phosphoenolpyruvate + Diphosphate (R00206, EC 2.7.9.1). Catalysed by pyruvate, orthophosphate dikinase: 112529147.
* Acetate => Acetyl-CoA. ATP + Acetate + CoA <=> AMP + Diphosphate + Acetyl-CoA (R00235, EC 6.2.1.1). Catalysed by acetyl-CoA synthetase: LOC112502935 (112502935), LOC112525763 (112525763); acetate/butyrate---CoA ligase: LOC112519787 (112519787).
* 2-(alpha-Hydroxyethyl)thiamine diphosphate => Acetaldehyde. Acetaldehyde + Thiamin diphosphate <=> 2-(alpha-Hydroxyethyl)thiamine diphosphate (R00755, EC 4.1.1.1). Catalysed by pyruvate decarboxylase: 112517878, 112518045, 112523514, 112513429.
* Acetaldehyde <=> Acetate. Acetaldehyde + NAD+ + H2O <=> Acetate + NADH + H+ (R00710, EC 1.2.1.3). Catalysed by aldehyde dehydrogenase (NAD+): 112509698, 112502786, 112514659, 112515883, 112511498, 112510787, 112512809, 112520952, 112515215, 112519319; aldehyde dehydrogenase family 7 member A1: 112516483.
* (S)-Lactate <=> Pyruvate. (S)-Lactate + NAD+ <=> Pyruvate + NADH + H+ (R00703, EC 1.1.1.27). Catalysed by L-lactate dehydrogenase: 112521475, 112528113.
* Ethanol <=> Acetaldehyde. Ethanol + NADP+ <=> Acetaldehyde + NADPH + H+ (R00746, EC 1.1.1.2). Catalysed by alcohol dehydrogenase (NADP+): LOC112506494 (112506494), LOC112513353 (112513353), LOC112523143 (112523143), LOC112527663 (112527663), LOC112518354 (112518354).
* Ethanol <=> Acetaldehyde. Ethanol + NAD+ <=> Acetaldehyde + NADH + H+ (R00754, EC 1.1.1.1). Catalysed by S-(hydroxymethyl)glutathione dehydrogenase / alcohol dehydrogenase: 112506517, 112505791, 112519883, 112524719, 112519745, 112519769; alcohol dehydrogenase class-P: LOC112514949 (112514949), LOC112524452 (112524452).
* D-Glucose 1-phosphate <=> alpha-D-Glucose 6-phosphate (R00959, EC 5.4.2.2). Catalysed by phosphoglucomutase: LOC112502059 (112502059), LOC112526007 (112526007), LOC112523619 (112523619).

## Modules complete in this genome
* Glycolysis, core module involving three-carbon compounds (M00002)
* Gluconeogenesis, oxaloacetate => fructose-6P (M00003)
* Glycolysis (Embden-Meyerhof pathway), glucose => pyruvate (M00001)
* Pyruvate oxidation, pyruvate => acetyl-CoA (M00307)
